ADP-L-glycero-beta-D-manno-heptose biosynthesis in Mannheimia pernigra

Class: Nucleotide-sugar biosynthesis. Proteins placed by automatic annotation (unreviewed entries).

Sub-pathway: ADP-L-glycero-beta-D-manno-heptose from D-glycero-beta-D-manno-heptose 7-phosphate
Step 1 of 4: D-glycero-beta-D-manno-heptose-7-phosphate kinase (EC 2.7.1.167); D-glycero-beta-D-manno-heptose 1-phosphate adenylyltransferase (EC 2.7.7.70). Genes: hldE (HV559_06020, A0A7H8USW9)
  D-glycero-beta-D-manno-heptose 7-phosphate + ATP = D-glycero-beta-D-manno-heptose 1,7-bisphosphate + ADP + H(+) [RHEA:27473]
  D-glycero-beta-D-manno-heptose 1-phosphate + ATP + H(+) = ADP-D-glycero-beta-D-manno-heptose + diphosphate [RHEA:27465]
Step 4 of 4: ADP-glyceromanno-heptose 6-epimerase (EC 5.1.3.20). Genes: rfaD (HV559_01225, A0A7D5HVB6)
  ADP-D-glycero-beta-D-manno-heptose = ADP-L-glycero-beta-D-manno-heptose [RHEA:17577]
